# Krt79
Organism: Mus musculus (translated from human by orthology)
Identifier: Q8VED5
Protein name: Keratin, type II cytoskeletal 79

Regulation collected from pathway and interaction resources:
- Binding partners, no direction known: Krt15 [HuRI, IntAct; PMID 25416956, 31515488, 32296183]; Krt27 [HuRI, IntAct; PMID 32296183]; Krt31 [HuRI, IntAct; PMID 25416956, 31515488, 32296183]; Krt33a [HuRI, IntAct; PMID 25416956, 31515488, 32296183]; Krt33b [HuRI, IntAct; PMID 25416956, 31515488, 32296183]; Krt34 [HuRI, IntAct; PMID 25416956, 31515488, 32296183]